L-methionine biosynthesis via salvage pathway in Leishmania tarentolae

Class: Amino-acid biosynthesis. Proteins placed by automatic annotation (unreviewed entries).

Sub-pathway: S-methyl-5-thio-alpha-D-ribose 1-phosphate from S-methyl-5'-thioadenosine (phosphorylase route)
Step 1 of 1: S-methyl-5'-thioadenosine phosphorylase (EC 2.4.2.28). Genes: LtaPh_0508500 (A0A640K9N2)
  S-methyl-5'-thioadenosine + phosphate = 5-(methylsulfanyl)-alpha-D-ribose 1-phosphate + adenine [RHEA:11852]

Sub-pathway: L-methionine from S-methyl-5-thio-alpha-D-ribose 1-phosphate
Step 1 of 6: S-methyl-5-thioribose-1-phosphate isomerase (EC 5.3.1.23). Genes: LtaPh_3650700 (A0A640KVC6)
  5-(methylsulfanyl)-alpha-D-ribose 1-phosphate = 5-(methylsulfanyl)-D-ribulose 1-phosphate [RHEA:19989]
Step 2 of 6: methylthioribulose 1-phosphate dehydratase (EC 4.2.1.109). Genes: LtaPh_2818900 (A0A640KRE5)
  5-(methylsulfanyl)-D-ribulose 1-phosphate = 5-methylsulfanyl-2,3-dioxopentyl phosphate + H2O [RHEA:15549]
Step 5 of 6: acireductone dioxygenase (Fe(2+)-requiring) (EC 1.13.11.54); acireductone dioxygenase (Ni(2+)-requiring) (EC 1.13.11.53). Genes: LtaPh_2009500 (A0A640KEM3)
  1,2-dihydroxy-5-(methylsulfanyl)pent-1-en-3-one + O2 = 4-methylsulfanyl-2-oxobutanoate + formate + 2 H(+) [RHEA:24504]
  1,2-dihydroxy-5-(methylsulfanyl)pent-1-en-3-one + O2 = 3-(methylsulfanyl)propanoate + CO + formate + 2 H(+) [RHEA:14161]
